Entner-Doudoroff pathway in Murdochiella vaginalis Marseille-P2341T

Genome GCF_900119705.1 (Tissierellia); 1 of 1 orthologous groups present.

- Eda, 2-keto-3-deoxy-6-phosphogluconate aldolase (COG0800; EC 4.1.2.14): BN8034_RS07205 (WP_071705944.1, 218 aa)
